Starch and sucrose metabolism - Neisseria sp. KEM232
KEGG pathway nek00500
Organism: Neisseria sp. KEM232 (Prokaryotes > Bacteria > Betaproteobacteria > Neisseria)
The steps and any description are KEGG's general ones. This genome's genes are matched to them by orthology.
Class: Metabolism > Carbohydrate metabolism

Reactions
- D-Glucose 1-phosphate => UDP-glucose. UTP + D-Glucose 1-phosphate <=> Diphosphate + UDP-glucose (R00289, EC 2.7.7.9). Catalysed by UTP--glucose-1-phosphate uridylyltransferase: galU (CGZ77_01950).
- D-Glucose 1-phosphate <=> D-Glucose 6-phosphate (R08639, EC 5.4.2.2). Catalysed by phosphomannomutase / phosphoglucomutase: CGZ77_04995.
- D-Glucose 6-phosphate <=> D-Fructose 6-phosphate (R00771, EC 5.3.1.9). Catalysed by glucose-6-phosphate isomerase: CGZ77_00400.
- D-Fructose => D-Fructose 6-phosphate. ATP + D-Fructose <=> ADP + D-Fructose 6-phosphate (R00760, EC 2.7.1.4). Catalysed by fructokinase: CGZ77_00280.
